Riboflavin biosynthesis in Mixta theicola

Class: Cofactor biosynthesis. Proteins placed by automatic annotation (unreviewed entries).

Sub-pathway: 2-hydroxy-3-oxobutyl phosphate from D-ribulose 5-phosphate
Step 1 of 1: 3,4-dihydroxy-2-butanone-4-phosphate synthase (EC 4.1.99.12). Genes: ribB (COO59_07970, A0A2K1QBL5)
  D-ribulose 5-phosphate = (2S)-2-hydroxy-3-oxobutyl phosphate + formate + H(+) [RHEA:18457]

Sub-pathway: 5-amino-6-(D-ribitylamino)uracil from GTP
Step 1 of 4: GTP cyclohydrolase II (EC 3.5.4.25). Genes: ribA (COO59_03380, A0A2K1QD70)
  GTP + 4 H2O = 2,5-diamino-6-hydroxy-4-(5-phosphoribosylamino)-pyrimidine + formate + 2 phosphate + 3 H(+) [RHEA:23704]
Step 2 of 4: diaminohydroxyphosphoribosylaminopyrimidine deaminase (EC 3.5.4.26); 5-amino-6-(5-phosphoribosylamino)uracil reductase (EC 1.1.1.193). Genes: ribD (COO59_05715, A0A2K1QC73)
  2,5-diamino-6-hydroxy-4-(5-phosphoribosylamino)-pyrimidine + H2O + H(+) = 5-amino-6-(5-phospho-D-ribosylamino)uracil + NH4(+) [RHEA:21868]
  5-amino-6-(5-phospho-D-ribitylamino)uracil + NADP(+) = 5-amino-6-(5-phospho-D-ribosylamino)uracil + NADPH + H(+) [RHEA:17845]

Sub-pathway: riboflavin from 2-hydroxy-3-oxobutyl phosphate and 5-amino-6-(D-ribitylamino)uracil
Step 1 of 2: 6,7-dimethyl-8-ribityllumazine synthase (EC 2.5.1.78). Genes: ribH (COO59_05710, A0A2K1QC96)
  (2S)-2-hydroxy-3-oxobutyl phosphate + 5-amino-6-(D-ribitylamino)uracil = 6,7-dimethyl-8-(1-D-ribityl)lumazine + phosphate + 2 H2O + H(+) [RHEA:26152]
Step 2 of 2: riboflavin synthase (EC 2.5.1.9). Genes: COO59_04465 (A0A2K1QDT1)
  2 6,7-dimethyl-8-(1-D-ribityl)lumazine + H(+) = 5-amino-6-(D-ribitylamino)uracil + riboflavin [RHEA:20772]
